# Cellular respiration > oxidative phosphorylation > NADH dehydrogenase complex > module N (electron input) > component NQO1

Organism: Miscanthus sinensis
Source: MapMan bin assignment (PLAZA 5.0)

Genes assigned to this bin (1):
- MisinT320100

Identifier: 2.4.1.1.1
Parent bin: Cellular respiration > oxidative phosphorylation > NADH dehydrogenase complex > module N (electron input)
